# Predicted complex CABP1-CABP2-HARS2
Organism: Homo sapiens
Complex Portal accession: CPX-20023

Components:
- HARS2 (Histidine--tRNA ligase, mitochondrial, UniProt P49590)
- CABP2 (Calcium-binding protein 2, UniProt Q9NPB3)
- CABP1 (Calcium-binding protein 1, UniProt Q9NZU7)

hu.MAP: huMAP3_09221.1
Evidence: machine learning method evidence used in automatic assertion (ECO:0008004)